MapMan bin: Solute transport > carrier-mediated transport > choline transporter (CHER/CTL1)
Species: Actinidia chinensis
Database: MapMan bin assignment (PLAZA 5.0)
Identifier: 24.2.25
Parent bin: Solute transport > carrier-mediated transport

Genes assigned to this bin (4):
- Actinidia05623
- Actinidia18761
- Actinidia01887
- Actinidia35254
